A KEGG organism pathway
Organism: Drosophila erecta (Eukaryotes > Animals > Insects > Diptera)
Projected from a reference pathway through KEGG orthologs, so not all of it need apply to this organism.

Genes:
  Ogg1 (6549719): N-glycosylase/DNA lyase [K03660; EC 3.2.2.-, 4.2.99.18]
  Nthl1 (6548805): endonuclease III-like protein 1 [K10773; EC 3.2.2.-, 4.2.99.18]
  Smug (6552325): single-strand selective monofunctional uracil DNA glycosylase [K10800; EC 3.2.2.-]
  Tdg (6555861): uncharacterized protein LOC6555861 isoform X1 [K20813; EC 3.2.2.29]
  Rrp1 (26526673): recombination repair protein 1 isoform X1 [K10771; EC 3.1.11.2]
  113564232: recombination repair protein 1 isoform X1 [K10771; EC 3.1.11.2]
  PNKP (6552909): uncharacterized protein F21D5.5 [K08073; EC 3.1.3.32, 2.7.1.78]
  gkt (6540805): probable tyrosyl-DNA phosphodiesterase [K10862; EC 3.1.4.-]
  Dsp1 (6550554): high mobility group protein DSP1 isoform X2 [K10802]
  Parp1 (26526708): poly [ADP-ribose] polymerase isoform X1 [K24070; EC 2.4.2.30]
  Parg (6550872): poly(ADP-ribose) glycohydrolase [K07759; EC 3.2.1.143]
  Aptx (6554047): LOW QUALITY PROTEIN: aprataxin-like protein [K10863; EC 3.6.1.70, 3.6.1.71, 3.6.1.72]
  6554045: aprataxin-like protein isoform X2 [K10863; EC 3.6.1.70, 3.6.1.71, 3.6.1.72]
  XRCC1 (6550892): DNA repair protein XRCC1 [K10803]
  tam (6542360): DNA polymerase subunit gamma-1, mitochondrial [K02332; EC 2.7.7.7]
  DNApol-gamma35 (6540728): DNA polymerase subunit gamma-2, mitochondrial [K02333]
  DNAlig3 (6553675): DNA ligase 3 isoform X2 [K10776; EC 6.5.1.1]
  PolD1 (6544413): DNA polymerase delta catalytic subunit [K02327; EC 2.7.7.7]
  PolD2 (6543770): DNA polymerase delta small subunit [K02328]
  PolD3 (6542247): nucleolar protein dao-5 [K03504]
  DNApol-epsilon255 (6554243): DNA polymerase epsilon catalytic subunit A [K02324; EC 2.7.7.7]
  DNApol-epsilon58 (6544406): DNA polymerase epsilon subunit 2 [K02325; EC 2.7.7.7]
  Chrac-14 (6540680): DNA polymerase epsilon subunit 3 [K02326; EC 2.7.7.7]
  PolE4 (6548249): DNA polymerase epsilon subunit 4 [K03506; EC 2.7.7.7]
  PCNA2 (6549085): proliferating cell nuclear antigen [K04802]
  PCNA (6547759): proliferating cell nuclear antigen [K04802]
  Gnf1 (6552336): replication factor C subunit 1 [K10754]
  RfC4 (6543637): replication factor C subunit 2 [K10755]
  6550109: replication factor C subunit 4 [K10755]
  RfC38 (6543116): replication factor C subunit 3 [K10756]
  RfC3 (6541737): replication factor C subunit 5 [K10756]
  Fen1 (6548486): flap endonuclease 1 [K04799; EC 3.1.-.-]

The pathway described above: Base excision repair - Drosophila erecta
KEGG pathway der03410
Class: Genetic Information Processing > Replication and repair

Base excision repair (BER) is the predominant DNA damage repair pathway for the processing of small base lesions, derived from oxidation and alkylation damages. BER is normally defined as DNA repair initiated by lesion-specific DNA glycosylases and completed by either of the two sub-pathways: short-patch BER where only one nucleotide is replaced and long-patch BER where 2-13 nucleotides are replaced. Each sub-pathway of BER relies on the formation of protein complexes that assemble at the site of the DNA lesion and facilitate repair in a coordinated fashion. This process of complex formation appears to provide an increase in specificity and efficiency to the BER pathway, thereby facilitating the maintenance of genome integrity by preventing the accumulation of highly toxic repair intermediates.
